Pathway: Vitamin digestion and absorption - Macaca mulatta (rhesus monkey)
KEGG pathway mcc04977
Organism: Macaca mulatta (rhesus monkey) (Eukaryotes > Animals > Mammals > Primates)
Projected from a reference pathway through KEGG orthologs, so not all of it need apply to this organism.
Class: Organismal Systems > Digestive system

Vitamins are a diverse and chemically unrelated group of organic substances that share a common feature of being essential for normal health and well-being. They catalyze numerous biochemical reactions. Because humans and other mammals cannot synthesize these compounds (except for some synthesis of niacin), they must obtain them from exogenous sources via intestinal absorption. Vitamins are classified based on their solubility in water or fat. Most of the water-soluble vitamins are transported across the small intestinal membrane by carrier-mediated mechanisms, but vitamin B12, cobalamin, is transported by a receptor-mediated mechanism. Intestinal absorption of fat-soluble vitamins requires all of the processes needed for fat absorption. After digestion, these vitamins and the products of pancreatic hydrolysis of triglycerides (TG) are emulsified by bile salts to form mixed micelles which are taken up by intestinal enterocytes and incorporated into chylomicrons (CM). CM are then secreted into the lymphatic system, and finally moves into the plasma.

[Interactions and regulation (reference wiring, genes placed by orthology)]
  CUBN binds AMN.
  Cyanocobalamin/Methylcobalamin/Cobamide coenzyme binds the complex of CBLIF + CUBN.
  CBLIF binds Cyanocobalamin/Methylcobalamin/Cobamide coenzyme.
  CBLIF dissociates from Cyanocobalamin/Methylcobalamin/Cobamide coenzyme.
  Cyanocobalamin/Methylcobalamin/Cobamide coenzyme binds MMACHC.
  TCN2 binds Cyanocobalamin/Methylcobalamin/Cobamide coenzyme.
  Retinol binds RBP2.

[Genes]
  LRAT (698871): lecithin retinol acyltransferase precursor [K00678; EC 2.3.1.135]
  BTD (677722): biotinidase isoform X1 [K01435; EC 3.5.1.12]
  ABCC1 (717857): multidrug resistance-associated protein 1 [K05665; EC 7.6.2.3]
  ABCD4 (699380): ATP-binding cassette sub-family D member 4 isoform X1 [K05678; EC 7.6.2.8]
  APOA1 (696969): apolipoprotein A-I [K08757]
  APOA4 (702424): apolipoprotein A-IV [K08760]
  AWAT2 (696451): acyl-CoA wax alcohol acyltransferase 2 [K11156; EC 2.3.1.75, 2.3.1.76]
  SCARB1 (712726): scavenger receptor class B member 1 isoform X1 [K13885]
  PNLIP (706689): pancreatic triacylglycerol lipase [K14073; EC 3.1.1.3]
  SLC5A6 (699074): sodium-dependent multivitamin transporter [K14386]
  APOB (702937): apolipoprotein B-100 [K14462]
  FOLH1 (707714): putative N-acetylated-alpha-linked acidic dipeptidase isoform X1 [K14592; EC 3.4.17.21]
  SLC19A1 (721917): folate transporter 1 [K14609]
  SLC19A2 (700684): thiamine transporter 1 [K14610]
  SLC19A3 (709554): thiamine transporter 2 [K14610]
  SLC23A1 (693491): solute carrier family 23 member 1 isoform X1 [K14611]
  SLC46A1 (708727): proton-coupled folate transporter [K14613]
  CBLIF (698704): gastric intrinsic factor [K14615]
  CUBN (705162): cubilin [K14616]
  LMBRD1 (714710): LMBR1 domain-containing protein 1 [K14617]
  MMACHC (706247): methylmalonic aciduria and homocystinuria type C protein [K14618; EC 1.16.1.6, 2.5.1.151]
  TCN2 (716085): transcobalamin-2 [K14619]
  SLC52A3 (715057): solute carrier family 52, riboflavin transporter, member 3 [K14620]
  PLB1 (100424557): LOW QUALITY PROTEIN: phospholipase B1, membrane-associated [K14621; EC 3.1.1.4, 3.1.1.5]
  RBP2 (715755): retinol binding protein 2 [K14622]
  AMN (106999578): protein amnionless isoform X1 [K18259]
